Path2Models BMID000000141559: Biosynthesis of unsaturated fatty acids
Organism: Aerococcus urinae (strain ACS-120-V-Col10a)
5 reactions and 6 genes.
The model assigns no subsystems; reactions are grouped by the KEGG pathway of their KEGG reaction, so a group may be only a fragment of its pathway. Arrows are two-way because the pipeline did not curate directions.

1. R07764 (MNXR148_i), EC 4.2.1.134
   H2O + (2E)-Octadecenoyl-[acp] <=> 3-Hydroxyoctadecanoyl-[acp]  (intracellular)
   Genes: HMPREF9243_0984

2. R07763 (MNXR192_i), EC 1.1.1.100
   H(+) + 3-Oxostearoyl-[acp] + NADPH <=> 3-Hydroxyoctadecanoyl-[acp] + NADP(+)  (intracellular)
   Genes: HMPREF9243_0981 or HMPREF9243_1163

3. R07759 (MNXR60504_i), EC 1.1.1.-, 1.1.1.211, 1.1.1.330
   H(+) + 3-oxooctadecanoyl-CoA(4-) + NADPH <=> 3-hydroxyoctadecanoyl-CoA(4-) + NADP(+)  (intracellular)
   Genes: HMPREF9243_0981 or HMPREF9243_1163

4. R07762 (MNXR36453_i), EC 2.3.1.179, 2.3.1.199, 2.3.1.41
   CO(2) + 3-Oxostearoyl-[acp] + holo-[acyl-carrier protein] <=> carboxyacetyl-[acyl-carrier protein] + palmitoyl-[acyl-carrier protein]  (intracellular)
   Genes: HMPREF9243_0982

5. R07765 (MNXR1839_i), EC 1.3.1.93
   H(+) + NADH(2-) + (2E)-Octadecenoyl-[acp] <=> Octadecanoyl-[acyl-carrier protein] + NAD(+)  (intracellular)
   Genes: HMPREF9243_0119 or HMPREF9243_0979